Hydrolases: acting on ester bonds (EC 3.1) in the metabolic network rhea_AEDAE of Aedes aegypti (Yellowfever mosquito) (Culex aegypti)

- protein-tyrosine-phosphatase: L-tyrosyl-[protein] + phosphate <=> rheaG:10137 + H2O [generic compartment 1]. Genes: PTP1_AEDAE. EC 3.1.3.48
- acireductone synthase: 1,2-dihydroxy-5-(methylsulfanyl)pent-1-en-3-one + phosphate <=> 5-methylsulfanyl-2,3-dioxopentyl phosphate + H2O [generic compartment 1]. Genes: LOC5567790. EC 3.1.3.77
